Organism: Allonocardiopsis opalescens. Proteins placed by automatic annotation (unreviewed entries).

Sub-pathway: N-formimidoyl-L-glutamate from L-histidine
Step 1 of 3: histidine ammonia-lyase (EC 4.3.1.3). Genes: CLV72_110318 (A0A2T0PV01), CLV72_10751 (A0A2T0PYE0)
  L-histidine = trans-urocanate + NH4(+) [RHEA:21232]
Step 2 of 3: urocanate hydratase (EC 4.2.1.49). Genes: hutU (CLV72_110317, A0A2T0PUJ3)
  4-imidazolone-5-propanoate = trans-urocanate + H2O [RHEA:13101]
Step 3 of 3: imidazolonepropionase (EC 3.5.2.7). Genes: hutI (CLV72_110312, A0A2T0PUI1)
  4-imidazolone-5-propanoate + H2O = N-formimidoyl-L-glutamate [RHEA:23660]

Pathway: L-histidine degradation into L-glutamate (amino-acid degradation) in Allonocardiopsis opalescens.
